Terpenoid backbone biosynthesis - Spirosoma oryzicola
KEGG pathway soq00900
Organism: Spirosoma oryzicola (Prokaryotes > Bacteria > Bacteroidota > Spirosoma)
Derived from the reference map by orthology, which does not show that the pathway is active here.
Class: Metabolism > Metabolism of terpenoids and polyketides

Terpenoids, also known as isoprenoids, are a large class of natural products consisting of isoprene (C5) units. There are two biosynthetic pathways, the mevalonate pathway and the non-mevalonate pathway or the MEP/DOXP pathway, for the terpenoid building blocks: isopentenyl diphosphate (IPP) and dimethylallyl diphosphate (DMAPP). The action of prenyltransferases then generates higher-order building blocks: geranyl diphosphate (GPP), farsenyl diphosphate (FPP), and geranylgeranyl diphosphate (GGPP), which are the precursors of monoterpenoids (C10), sesquiterpenoids (C15), and diterpenoids (C20), respectively. Condensation of these building blocks gives rise to the precursors of sterols (C30) and carotenoids (C40). The MEP/DOXP pathway is absent in higher animals and fungi, but in green plants the MEP/DOXP and mevalonate pathways co-exist in separate cellular compartments. The MEP/DOXP pathway, operating in the plastids, is responsible for the formation of essential oil monoterpenes and linalyl acetate, some sesquiterpenes, diterpenes, and carotenoids and phytol. The mevalonate pathway, operating in the cytosol, gives rise to triterpenes, sterols, and most sesquiterpenes.

C5 isoprenoid biosynthesis, non-mevalonate pathway (module M00096, complete in this genome)
Step 1: D-Glyceraldehyde 3-phosphate + Pyruvate <=> 1-Deoxy-D-xylulose 5-phosphate. Pyruvate + D-Glyceraldehyde 3-phosphate <=> 1-Deoxy-D-xylulose 5-phosphate + CO2 (R05636, EC 2.2.1.7). Catalysed by 1-deoxy-D-xylulose-5-phosphate synthase: dxs (LQ777_22850).
Step 2: 1-Deoxy-D-xylulose 5-phosphate => 2-C-Methyl-D-erythritol 4-phosphate. 2-C-Methyl-D-erythritol 4-phosphate + NADP+ <=> 1-Deoxy-D-xylulose 5-phosphate + NADPH + H+ (R05688, EC 1.1.1.267). Catalysed by 1-deoxy-D-xylulose-5-phosphate reductoisomerase: LQ777_00745.
Step 3: 2-C-Methyl-D-erythritol 4-phosphate => 4-(Cytidine 5'-diphospho)-2-C-methyl-D-erythritol. 2-C-Methyl-D-erythritol 4-phosphate + CTP <=> 4-(Cytidine 5'-diphospho)-2-C-methyl-D-erythritol + Diphosphate (R05633, EC 2.7.7.60). Catalysed by 2-C-methyl-D-erythritol 4-phosphate cytidylyltransferase: LQ777_17665.
Step 4: 4-(Cytidine 5'-diphospho)-2-C-methyl-D-erythritol => 2-Phospho-4-(cytidine 5'-diphospho)-2-C-methyl-D-erythritol. 4-(Cytidine 5'-diphospho)-2-C-methyl-D-erythritol + ATP <=> 2-Phospho-4-(cytidine 5'-diphospho)-2-C-methyl-D-erythritol + ADP (R05634, EC 2.7.1.148). Catalysed by 4-diphosphocytidyl-2-C-methyl-D-erythritol kinase: ispE (LQ777_02100).
Step 5: 2-Phospho-4-(cytidine 5'-diphospho)-2-C-methyl-D-erythritol => 2-C-Methyl-D-erythritol 2,4-cyclodiphosphate. 2-Phospho-4-(cytidine 5'-diphospho)-2-C-methyl-D-erythritol <=> 2-C-Methyl-D-erythritol 2,4-cyclodiphosphate + CMP (R05637, EC 4.6.1.12). Catalysed by 2-C-methyl-D-erythritol 2,4-cyclodiphosphate synthase: ispF (LQ777_03795).
Step 6: 2-C-Methyl-D-erythritol 2,4-cyclodiphosphate => 1-Hydroxy-2-methyl-2-butenyl 4-diphosphate. 2-C-Methyl-D-erythritol 2,4-cyclodiphosphate + 2 Reduced ferredoxin <=> 1-Hydroxy-2-methyl-2-butenyl 4-diphosphate + H2O + 2 Oxidized ferredoxin (R08689, EC 1.17.7.1). Catalysed by (E)-4-hydroxy-3-methylbut-2-enyl-diphosphate synthase: ispG (LQ777_14745). Alternatively: 1-Hydroxy-2-methyl-2-butenyl 4-diphosphate + H2O + Oxidized flavodoxin <=> 2-C-Methyl-D-erythritol 2,4-cyclodiphosphate + Reduced flavodoxin (R10859, EC 1.17.7.3). Catalysed by (E)-4-hydroxy-3-methylbut-2-enyl-diphosphate synthase: ispG.
Step 7: 1-Hydroxy-2-methyl-2-butenyl 4-diphosphate => Isopentenyl diphosphate. 1-Hydroxy-2-methyl-2-butenyl 4-diphosphate + 2 Reduced ferredoxin + 2 H+ <=> Isopentenyl diphosphate + 2 Oxidized ferredoxin + H2O (R05884, EC 1.17.7.4). Catalysed by 4-hydroxy-3-methylbut-2-en-1-yl diphosphate reductase: LQ777_01135.
Step 8: Isopentenyl diphosphate <=> Dimethylallyl diphosphate (R01123, EC 5.3.3.2). Catalysed by isopentenyl-diphosphate Delta-isomerase: idi (LQ777_20060).

C10-C20 isoprenoid biosynthesis, bacteria (module M00364, complete in this genome)
Step 1: Dimethylallyl diphosphate + Isopentenyl diphosphate => Geranyl diphosphate. Dimethylallyl diphosphate + Isopentenyl diphosphate <=> Diphosphate + Geranyl diphosphate (R01658, EC 2.5.1.1). Catalysed by geranylgeranyl diphosphate synthase, type II: LQ777_22900.
Step 2: Geranyl diphosphate + Isopentenyl diphosphate => trans,trans-Farnesyl diphosphate. Geranyl diphosphate + Isopentenyl diphosphate <=> Diphosphate + trans,trans-Farnesyl diphosphate (R02003, EC 2.5.1.10). Catalysed by geranylgeranyl diphosphate synthase, type II: LQ777_22900.
Step 3: trans,trans-Farnesyl diphosphate + Isopentenyl diphosphate => Geranylgeranyl diphosphate. trans,trans-Farnesyl diphosphate + Isopentenyl diphosphate <=> Diphosphate + Geranylgeranyl diphosphate (R02061, EC 2.5.1.29). Catalysed by geranylgeranyl diphosphate synthase, type II: LQ777_22900.

Further reactions
- Acetyl-CoA <=> Acetoacetyl-CoA. 2 Acetyl-CoA <=> CoA + Acetoacetyl-CoA (R00238, EC 2.3.1.9). Catalysed by acetyl-CoA C-acetyltransferase: LQ777_05355, LQ777_21425.
- 1-Hydroxy-2-methyl-2-butenyl 4-diphosphate => Dimethylallyl diphosphate. Dimethylallyl diphosphate + 2 Oxidized ferredoxin + H2O <=> 1-Hydroxy-2-methyl-2-butenyl 4-diphosphate + 2 Reduced ferredoxin + 2 H+ (R08210, EC 1.17.7.4). Catalysed by 4-hydroxy-3-methylbut-2-en-1-yl diphosphate reductase: LQ777_01135.
- trans,trans-Farnesyl diphosphate => di-trans,poly-cis-Undecaprenyl diphosphate. trans,trans-Farnesyl diphosphate + 8 Isopentenyl diphosphate <=> di-trans,poly-cis-Undecaprenyl diphosphate + 8 Diphosphate (R06447, EC 2.5.1.31). Catalysed by undecaprenyl diphosphate synthase: LQ777_01825.
- trans,trans-Farnesyl diphosphate => all-trans-Octaprenyl diphosphate. trans,trans-Farnesyl diphosphate + 5 Isopentenyl diphosphate <=> all-trans-Octaprenyl diphosphate + 5 Diphosphate (R09248, EC 2.5.1.90). Catalysed by octaprenyl-diphosphate synthase: LQ777_19375.

Compounds on the reference map, across all species
Pyruvate; Acetyl-CoA; D-Glyceraldehyde 3-phosphate; Isopentenyl diphosphate; Dimethylallyl diphosphate; Acetoacetyl-CoA; Geranyl diphosphate; Geranylgeranyl diphosphate; (S)-3-Hydroxy-3-methylglutaryl-CoA; (R)-Mevalonate; trans,trans-Farnesyl diphosphate; (R)-5-Phosphomevalonate; (2E,6E)-Farnesol; (R)-5-Diphosphomevalonate; all-trans-Hexaprenyl diphosphate; cis-1,4-Polyisoprene; 2-trans,6-trans-Farnesal; all-trans-Nonaprenyl diphosphate; all-trans-Octaprenyl diphosphate; all-trans-Heptaprenyl diphosphate; Protein C-terminal S-farnesyl-L-cysteine; di-trans,poly-cis-Undecaprenyl diphosphate; Protein C-terminal S-farnesyl-L-cysteine methyl ester; Phytyl diphosphate; ditrans,polycis-Polyprenyl diphosphate; Polyprenol; 2-C-Methyl-D-erythritol 4-phosphate; 4-(Cytidine 5'-diphospho)-2-C-methyl-D-erythritol; 2-Phospho-4-(cytidine 5'-diphospho)-2-C-methyl-D-erythritol; 1-Deoxy-D-xylulose 5-phosphate; 2-C-Methyl-D-erythritol 2,4-cyclodiphosphate; 1-Hydroxy-2-methyl-2-butenyl 4-diphosphate; Isoprene; 2-cis,6-trans-Farnesyl diphosphate; all-trans-Decaprenyl diphosphate; trans,octacis-Decaprenyl diphosphate; Farnesylcysteine; 2-cis,6-cis-Farnesyl diphosphate; tritrans,heptacis-Undecaprenyl diphosphate; trans,polycis-Polyprenyl diphosphate; S-Farnesyl protein; trans,trans-Farnesyl phosphate; Isopentenyl phosphate; (R)-Mevalonate 3-phosphate; (R)-Mevalonate 3,5-bisphosphate; trans-Anhydromevalonate 5-phosphate

Modules complete in this genome
- C10-C20 isoprenoid biosynthesis, bacteria (M00364)
- C5 isoprenoid biosynthesis, non-mevalonate pathway (M00096)

Related pathways
- Glycolysis / Gluconeogenesis; Steroid biosynthesis; Ubiquinone and other terpenoid-quinone biosynthesis; Cysteine and methionine metabolism; Carotenoid biosynthesis
